# Cytoskeleton organisation > microfilament network > actin polymerisation > SCAR/WAVE ARP2/3-activating complex > component SCAR

Organism: Oryza sativa ssp. indica
Source: MapMan bin assignment (PLAZA 5.0)

Genes assigned to this bin (3):
- OsR498G0305760200.01
- OsR498G0307274900.01
- OsR498G0100384300.01

Identifier: 20.2.2.2.4
Parent bin: Cytoskeleton organisation > microfilament network > actin polymerisation > SCAR/WAVE ARP2/3-activating complex
